MapMan bin: Protein modification > glycosylation > N-linked glycosylation > oligosaccharyl transferase (OST) complex > component STT3
Species: Punica granatum
Database: MapMan bin assignment (PLAZA 5.0)
Identifier: 18.1.1.5.7
Parent bin: Protein modification > glycosylation > N-linked glycosylation > oligosaccharyl transferase (OST) complex

Genes assigned to this bin (2):
- PGR044G0893
- PGR142G1664
